# Cyanoamino acid metabolism - Bacterioplanoides sp. SCSIO 12839
KEGG pathway bacz00460
Organism: Bacterioplanoides sp. SCSIO 12839 (Prokaryotes > Bacteria > other Gammaproteobacteria > Bacterioplanoides)
Projected from a reference pathway through KEGG orthologs, so not all of it need apply to this organism.
Only part of this genome's gene assignments is listed here.
Class: Metabolism > Metabolism of other amino acids

## Reactions
Formamide => Ammonia. Formamide + H2O <=> Formate + Ammonia (R00524, EC 3.5.1.49). Catalysed by formamidase: KFF03_13065.
alpha-Aminopropiononitrile => Alanine. alpha-Aminopropiononitrile + 2 H2O <=> Alanine + Ammonia (R03542, EC 3.5.5.1). Catalysed by nitrilase: KFF03_04005.
gamma-Amino-gamma-cyanobutanoate => Glutamate. gamma-Amino-gamma-cyanobutanoate + 2 H2O <=> Glutamate + Ammonia (R01887, EC 3.5.5.1). Catalysed by nitrilase: KFF03_04005.
3-Cyano-L-alanine => gamma-Glutamyl-beta-cyanoalanine. 3-Cyano-L-alanine + L-Glutamate <=> gamma-Glutamyl-beta-cyanoalanine + H2O (R03970, EC 2.3.2.2). Catalysed by gamma-glutamyltranspeptidase / glutathione hydrolase: ggt (KFF03_02200).
3-Aminopropiononitrile => gamma-Glutamyl-beta-aminopropiononitrile. 3-Aminopropiononitrile + L-Glutamate <=> gamma-Glutamyl-beta-aminopropiononitrile + H2O (R03971, EC 2.3.2.2). Catalysed by gamma-glutamyltranspeptidase / glutathione hydrolase: ggt.
Glycine <=> L-Serine. 5,10-Methylenetetrahydrofolate + Glycine + H2O <=> Tetrahydrofolate + L-Serine (R00945, EC 2.1.2.1). Catalysed by glycine hydroxymethyltransferase: KFF03_13510.
